Spermidine biosynthesis in Megamonas hypermegale

Class: Amine and polyamine biosynthesis. Proteins placed by automatic annotation (unreviewed entries).

Sub-pathway: spermidine from putrescine
Step 1 of 1: spermidine synthase (EC 2.5.1.16). Genes: speE (SAMEA4364220_00346, A0A239TBW8)
  S-adenosyl 3-(methylsulfanyl)propylamine + putrescine = S-methyl-5'-thioadenosine + spermidine + H(+) [RHEA:12721]
